Organism: Tarenaya hassleriana
Source: MapMan bin assignment (PLAZA 5.0)

Genes assigned to this bin (43):
THA.LOC104821098 THA.LOC104804754 THA.LOC104805756 THA.LOC104800654 THA.LOC104815958 THA.LOC104820691 THA.LOC104812096 THA.LOC104813534 THA.LOC104809055 THA.LOC104817201 THA.LOC104807559 THA.LOC104808626 THA.LOC104815173 THA.LOC104805755 THA.LOC104800124 THA.LOC104799400 THA.LOC104814911 THA.LOC104799924 THA.LOC104805749 THA.LOC104815657 THA.LOC104822946 THA.LOC104801358 THA.LOC104807790 THA.LOC104803085 THA.LOC104826031
THA.LOC104805495 THA.LOC104818277 THA.LOC104827054 THA.LOC104827576 THA.LOC104824479 THA.LOC104805990 THA.LOC104802391 THA.LOC104798661 THA.LOC104805746 THA.LOC104826332 THA.LOC104802629 THA.LOC104825686 THA.LOC104820181 THA.LOC104812390 THA.LOC104804223 THA.LOC104825533 THA.LOC104816190 THA.LOC104823098

MapMan bin: Protein homeostasis > ubiquitin-proteasome system > ubiquitin-fold protein conjugation > ubiquitin conjugation (ubiquitylation) > ubiquitin-ligase E3 activities > RING-domain E3 ligase activities > RING-HC-class E3 ligase
Identifier: 19.2.2.1.4.3.2
Parent bin: Protein homeostasis > ubiquitin-proteasome system > ubiquitin-fold protein conjugation > ubiquitin conjugation (ubiquitylation) > ubiquitin-ligase E3 activities > RING-domain E3 ligase activities
